Organism: Actinidia chinensis
Source: MapMan bin assignment (PLAZA 5.0)

Genes assigned to this bin (8):
Actinidia00450, Actinidia11410, Actinidia12960, Actinidia16502, Actinidia30079, Actinidia35872, Actinidia36500, Actinidia39963

MapMan bin: Cell cycle organisation > cell cycle control > cyclin-dependent regulation > cyclin-dependent protein kinase inhibitor activities > inhibitor (KRP/ICK)
Identifier: 13.1.1.3.1
Parent bin: Cell cycle organisation > cell cycle control > cyclin-dependent regulation > cyclin-dependent protein kinase inhibitor activities
